Isopentenyl diphosphate biosynthesis via DXP pathway in Rhodocytophaga rosea

Class: Isoprenoid biosynthesis. Proteins placed by automatic annotation (unreviewed entries).

Sub-pathway: isopentenyl diphosphate from 1-deoxy-D-xylulose 5-phosphate
Step 1 of 6: 1-deoxy-D-xylulose-5-phosphate reductoisomerase (EC 1.1.1.267). Genes: dxr (GXP67_15820, A0A6C0GIZ4)
  2-C-methyl-D-erythritol 4-phosphate + NADP(+) = 1-deoxy-D-xylulose 5-phosphate + NADPH + H(+) [RHEA:13717]
Step 2 of 6: 2-C-methyl-D-erythritol 4-phosphate cytidylyltransferase (EC 2.7.7.60). Genes: ispD (GXP67_27310, A0A6C0GRH2)
  2-C-methyl-D-erythritol 4-phosphate + CTP + H(+) = 4-CDP-2-C-methyl-D-erythritol + diphosphate [RHEA:13429]
Step 3 of 6: 4-(cytidine 5'-diphospho)-2-C-methyl-D-erythritol kinase (EC 2.7.1.148). Genes: ispE (GXP67_28405, A0A6C0GQE4)
  4-CDP-2-C-methyl-D-erythritol + ATP = 4-CDP-2-C-methyl-D-erythritol 2-phosphate + ADP + H(+) [RHEA:18437]
Step 4 of 6: 2-C-methyl-D-erythritol 2,4-cyclodiphosphate synthase (EC 4.6.1.12). Genes: ispF (GXP67_14420, A0A6C0GJA0)
  4-CDP-2-C-methyl-D-erythritol 2-phosphate = 2-C-methyl-D-erythritol 2,4-cyclic diphosphate + CMP [RHEA:23864]
Step 5 of 6: (E)-4-hydroxy-3-methylbut-2-enyl-diphosphate synthase (flavodoxin) (EC 1.17.7.3); (E)-4-hydroxy-3-methylbut-2-enyl-diphosphate synthase (ferredoxin) (EC 1.17.7.1). Genes: ispG (GXP67_29115, A0A6C0GR71)
  (2E)-4-hydroxy-3-methylbut-2-enyl diphosphate + oxidized [flavodoxin] + H2O + 2 H(+) = 2-C-methyl-D-erythritol 2,4-cyclic diphosphate + reduced [flavodoxin] [RHEA:43604]
  (2E)-4-hydroxy-3-methylbut-2-enyl diphosphate + 2 oxidized [2Fe-2S]-[ferredoxin] + H2O = 2-C-methyl-D-erythritol 2,4-cyclic diphosphate + 2 reduced [2Fe-2S]-[ferredoxin] + H(+) [RHEA:26119]
Step 6 of 6: 4-hydroxy-3-methylbut-2-enyl diphosphate reductase (EC 1.17.7.4). Genes: ispH (GXP67_27225, A0A6C0GQD8)
  isopentenyl diphosphate + 2 oxidized [2Fe-2S]-[ferredoxin] + H2O = (2E)-4-hydroxy-3-methylbut-2-enyl diphosphate + 2 reduced [2Fe-2S]-[ferredoxin] + 2 H(+) [RHEA:24488]
  dimethylallyl diphosphate + 2 oxidized [2Fe-2S]-[ferredoxin] + H2O = (2E)-4-hydroxy-3-methylbut-2-enyl diphosphate + 2 reduced [2Fe-2S]-[ferredoxin] + 2 H(+) [RHEA:24825]
